16S rRNA modification in Pontimonas salivibrio CL-TW6

Genome GCF_002950575.1 (Actinomycetota); 11 of 16 orthologous groups present.

- RsmA, 16S rRNA A1518 and A1519 N6-dimethyltransferase RsmA/KsgA/DIM1 (COG0030; EC 2.1.1.182): C3B54_RS02485 (WP_104913095.1, 285 aa)
- RsmB, 16S rRNA C967 or C1407 C5-methylase, RsmB/RsmF family (COG0144; EC 2.1.1.176): C3B54_RS05385 (WP_104913587.1, 458 aa)
- RsmC, 16S rRNA G1207 or 23S rRNA G1835 methylase RsmC/RlmG (COG2813; EC 2.1.1.172;EC 2.1.1.174): C3B54_RS06770 (WP_104913821.1, 207 aa)
- RsmD, 16S rRNA G966 N2-methylase RsmD (COG0742; EC 2.1.1.171): C3B54_RS02875 (WP_104913158.1, 187 aa)
- RsmE, 16S rRNA U1498 N3-methylase RsmE (COG1385; EC 2.1.1.193): C3B54_RS04010 (WP_158665523.1, 246 aa)
- RsmG, 16S rRNA G527 N7-methylase RsmG (COG0357; EC 2.1.1.170): C3B54_RS00710 (WP_104912800.1, 211 aa)
- RmsH, 16S rRNA C1402 N4-methylase RsmH (COG0275; EC 2.1.1.199): C3B54_RS04800 (WP_104913483.1, 320 aa)
- RsmI, 16S rRNA C1402 (ribose-2'-O) methylase RsmI (COG0313; EC 2.1.1.198): C3B54_RS02470 (WP_104913093.1, 270 aa)
- RimM, 16S rRNA maturation factor RimM (COG0806): C3B54_RS02940 (WP_104913168.1, 215 aa)
- RsuA, 16S rRNA U516 or 23S rRNA U2605 pseudouridylate synthase RsuA (COG1187; EC 5.4.99.19): C3B54_RS05785 (WP_104913655.1, 275 aa)
- YbeY, 16S rRNA maturation RNase YbeY (COG0319): C3B54_RS04025 (WP_104913355.1, 160 aa)
Not found in this genome: IMP4 (COG2136), Nop10 (COG2260), Tsr3 (COG2042), GAR1 (COG3277), RlmE (COG0293)
